One subsystem of 1851514.13 (emmamglass/ProbioticsAndWomensHealth), a genome-scale metabolic model of Scandinavium goeteborgense: 4 reactions and 7 genes.
The model file names no subsystems; reactions are grouped by the subsystem or pathway that their identifiers have in BiGG, VMH, KEGG or MetaCyc, so a group may be only a fragment of its pathway.
Identifiers like sgoe:A8O29_007020 are KEGG genes, often of other species, which seem to stand in for this genome's matching genes.

- Phosphate + Acetyl-CoA <-> Acetylphosphate + CoA in the cytosol. Acetyl-Coa:Phosphate Acetyltransferase (EC 2.3.1.8), encoded by sgoe:A8O29_007020.
- ATP + Acetate <-> ADP + Acetylphosphate in the cytosol. Acetate Kinase (Ec:2.7.2.1) (EC 2.7.2.15), encoded by achr:C2U31_11105 or sgoe:A8O29_007025.
- Taurine + O2 + 2-Oxoglutarate -> Aminoacetaldehyde + CO2 + Succinate + Sulfite in the cytosol. Taurine, 2-oxoglutarate:O2 oxidoreductase (sulfite-forming) (EC 1.14.11.17), encoded by sgoe:A8O29_018155 or eoc:CE10_0333.
- (5-L-Glutamyl)-peptide + Taurine <-> 5-Glutamyl-taurine + Peptide in the cytosol. (5-L-Glutamyl)-Peptide:Taurine 5-Glutamyltransferase (EC 2.3.2.2), encoded by bxe:Bxe_B1050 or sgoe:A8O29_002020.

Genes: sgoe:A8O29_007020, sgoe:A8O29_018155, eoc:CE10_0333, bxe:Bxe_B1050, sgoe:A8O29_002020, achr:C2U31_11105, sgoe:A8O29_007025

Subsystem: Taurine and hypotaurine metabolism